Photosynthesis > photophosphorylation > photosystem II > PS-II complex > component PsbL
Panicum hallii, MapMan bin assignment (PLAZA 5.0)

Identifier: 1.1.1.2.6
Parent bin: Photosynthesis > photophosphorylation > photosystem II > PS-II complex

Genes assigned to this bin (1):
- Pahal.8G180300
